(R)-pantothenate biosynthesis in Methylocystis bryophila

Class: Cofactor biosynthesis. Proteins placed by automatic annotation (unreviewed entries).

Sub-pathway: (R)-pantoate from 3-methyl-2-oxobutanoate
Step 2 of 2: 2-dehydropantoate 2-reductase (EC 1.1.1.169). Genes: B1812_04030 (A0A1W6MS68), B1812_21115 (A0A1W6N214)
  (R)-pantoate + NADP(+) = 2-dehydropantoate + NADPH + H(+) [RHEA:16233]

Sub-pathway: (R)-pantothenate from (R)-pantoate and beta-alanine
Step 1 of 1: pantoate--beta-alanine ligase (AMP-forming) (EC 6.3.2.1). Genes: panC (B1812_12995, A0A1W6MWE7)
  (R)-pantoate + beta-alanine + ATP = (R)-pantothenate + AMP + diphosphate + H(+) [RHEA:10912]
